Vitamin B2 metabolism in Johnsonella ignava ATCC 51276
Subsystem of AGORA2 Johnsonella ignava ATCC 51276, a genome-scale metabolic model of Johnsonella ignava ATCC 51276, version 2.01. It holds 10 reactions and 8 genes.
Reactions are grouped by the subsystem they have in other AGORA2 strains.

- D-ribulose 5-phosphate(2-) -> 3,4-dihydroxy-2-butanone 4-phosphate + Formate + H+ in the cytoplasm. 3,4-Dihydroxy-2-butanone-4-phosphate synthase (EC 4.1.99.12), encoded by HMPREF9333_RS09280 and HMPREF9333_RS09280.
- 4-(1-D-Ribitylamino)-5-aminouracil + 3,4-dihydroxy-2-butanone 4-phosphate -> 6,7-Dimethyl-8-(1-D-ribityl)lumazine + 2 H2O + phosphate in the cytoplasm. riboflavin synthase (EC 2.5.1.9), encoded by HMPREF9333_RS09285.
- 2 6,7-Dimethyl-8-(1-D-ribityl)lumazine -> 4-(1-D-Ribitylamino)-5-aminouracil + Riboflavin in the cytoplasm. riboflavin synthase (EC 2.5.1.9), encoded by HMPREF9333_RS09275.
- ATP + Riboflavin -> ADP + FMN + H+ in the cytoplasm. Riboflavin Kinase (EC 2.7.1.26), encoded by HMPREF9333_RS05255 and HMPREF9333_RS05255.
- ATP + FMN + H+ -> FAD + Diphosphate in the cytoplasm. FMN Adenylyltransferase (EC 2.7.7.2), encoded by HMPREF9333_RS05255 and HMPREF9333_RS05255.
- 4 Fe2+ + 4 H+ + O2 -> 4 Fe3+ + 2 H2O in the cytoplasm. Ferroxidase (EC 1.16.3.1), encoded by HMPREF9333_RS00240.
- GTP + 3 H2O -> 2,5-Diamino-6-hydroxy-4-(5-phosphoribosylamino)-pyrimidine + Formate + 2 H+ + Diphosphate in the cytoplasm. GTP cyclohydrolase II (EC 3.5.4.25), encoded by HMPREF9333_RS09280.
- 2,5-Diamino-6-hydroxy-4-(5-phosphoribosylamino)-pyrimidine + H2O + H+ -> 5-Amino-6-(5-phosphoribosylamino)uracil + Ammonium in the cytoplasm. diaminohydroxyphosphoribosylaminopyrimidine deaminase (EC 3.5.4.26), encoded by HMPREF9333_RS09270 and HMPREF9333_RS09270.
- 5-Amino-6-(5-phosphoribosylamino)uracil + H+ + NADPH -> 5-Amino-6-(5-phosphoribitylamino)uracil + NADP+ in the cytoplasm. 5-amino-6-(5-phosphoribosylamino)uracil reductase (EC 1.1.1.193), encoded by HMPREF9333_RS09270.
- ATP + GTP -> AMP + Guanosine 3-diphosphate 5-triphosphate + H+ in the cytoplasm. GTP diphosphokinase (EC 2.7.6.5), encoded by HMPREF9333_RS07280 or HMPREF9333_RS04845.